Quorum sensing - Glutamicibacter mishrai
KEGG pathway gmi02024
Organism: Glutamicibacter mishrai (Prokaryotes > Bacteria > Actinomycetota > Glutamicibacter)
The steps and any description are KEGG's general ones. This genome's genes are matched to them by orthology.
Class: Cellular Processes > Cellular community - prokaryotes

Quorum sensing (QS) is a regulatory system that allows bacteria to share information about cell density and adjust gene expression accordingly. All QS bacteria produce and release chemical signal molecules called autoinducers (AIs) that increase in concentration as a function of cell density. The most commonly studied AIs belong to one of the following three categories: acylated homoserine lactones, also referred to as AI-1, used by Gram-negative bacteria; peptide signals, used by Gram-positive bacteria; and AI-2, used by both Gram-negative and Gram-positive bacteria. QS can be divided into at least 4 steps: production of AIs by the bacterial cell; release of AIs, either actively or passively, into the surrounding environment; recognition of AIs by specific receptors; and leading to changes in gene regulation once they exceed a threshold concentration. The processes controlled by QS include virulence, competence, conjugation, antibiotic production, motility, sporulation, and biofilm formation.

Interactions and regulation (reference wiring, genes placed by orthology):
* NMP99_05755 [luxS] is linked to R-THMF (relation type not given).
* Succinate semialdehyde inhibits NMP99_07110 [blcR].

Genes:
* NMP99_05755: S-ribosylhomocysteine lyase [K07173; EC 4.4.1.21]
* NMP99_10050: anthranilate synthase component I [K01657; EC 4.1.3.27]
* NMP99_06390: 3-deoxy-7-phosphoheptulonate synthase class II [K01626; EC 2.5.1.54]
* NMP99_15865: response regulator [K07667]
* NMP99_07110: IclR family transcriptional regulator [K20539]
* NMP99_14660: long-chain-fatty-acid--CoA ligase [K01897; EC 6.2.1.3]
* NMP99_14950: long-chain fatty acid--CoA ligase [K01897; EC 6.2.1.3]
* NMP99_04525: AMP-dependent synthetase/ligase [K01897; EC 6.2.1.3]
* NMP99_06370: AMP-dependent synthetase/ligase [K01897; EC 6.2.1.3]
* NMP99_12870: Crp/Fnr family transcriptional regulator [K10914]
* ribD (NMP99_10105): bifunctional diaminohydroxyphosphoribosylaminopyrimidine deaminase/5-amino-6-(5-phosphoribosylamino)uracil reductase RibD [K11752; EC 3.5.4.26, 1.1.1.193]
* NMP99_05365: ABC transporter substrate-binding protein [K15580]
* NMP99_05370: ABC transporter permease [K15581]
* NMP99_05375: ABC transporter permease [K15582]
* NMP99_05380: ABC transporter ATP-binding protein [K10823, K15583]
* NMP99_10775: ABC transporter substrate-binding protein [K02035]
* NMP99_14320: ABC transporter substrate-binding protein [K02035]
* NMP99_15130: ABC transporter substrate-binding protein [K02035]
* NMP99_07200: ABC transporter substrate-binding protein [K02035]
* NMP99_09230: ABC transporter substrate-binding protein [K02035]
* NMP99_11790: ABC transporter substrate-binding protein [K02035]
* NMP99_14640: ABC transporter substrate-binding protein [K02035]
* NMP99_15635: ABC transporter substrate-binding protein [K02035]
* NMP99_09235: ABC transporter permease [K02033]
* NMP99_10770: ABC transporter permease [K02033]
* NMP99_11785: ABC transporter permease [K02033]
* NMP99_14315: ABC transporter permease [K02033]
* NMP99_14645: ABC transporter permease [K02033]
* NMP99_15125: ABC transporter permease [K02033]
* NMP99_15640: ABC transporter permease [K02033]
* NMP99_10765: ABC transporter permease [K02034]
* NMP99_11780: ABC transporter permease [K02034]
* NMP99_14310: ABC transporter permease [K02034]
* NMP99_14650: ABC transporter permease [K02034]
* NMP99_15120: ABC transporter permease [K02034]
* NMP99_15645: ABC transporter permease [K02034]
* NMP99_10760: ABC transporter ATP-binding protein [K02031, K02032]
* NMP99_11775: ABC transporter ATP-binding protein [K02031]
* NMP99_14305: ABC transporter ATP-binding protein [K02031]
* NMP99_14655: ABC transporter ATP-binding protein [K02031, K02032]
* NMP99_15115: ABC transporter ATP-binding protein [K02031, K02032]
* NMP99_05400: ABC transporter ATP-binding protein [K02031, K02032]
* NMP99_15650: ABC transporter ATP-binding protein [K02031, K02032]
* NMP99_11770: ATP-binding cassette domain-containing protein [K02032]
* NMP99_14300: ATP-binding cassette domain-containing protein [K02032]
* yidC (NMP99_17365): membrane protein insertase YidC [K03217]
* NMP99_14290: S8 family peptidase [K14645; EC 3.4.21.-]
* secE (NMP99_12190): preprotein translocase subunit SecE [K03073]
* secG (NMP99_09800): preprotein translocase subunit SecG [K03075]
* secY (NMP99_12000): preprotein translocase subunit SecY [K03076]
* yajC (NMP99_08980): preprotein translocase subunit YajC [K03210]
* secA (NMP99_10715): preprotein translocase subunit SecA [K03070; EC 7.4.2.8]
* ftsY (NMP99_07690): signal recognition particle-docking protein FtsY [K03110]
* ffh (NMP99_07795): signal recognition particle protein [K03106; EC 3.6.5.4]

Compounds on the reference map, across all species:
Oxygen; Orthophosphate; Sulfate; Succinate semialdehyde; 4-Aminobutanoate; L-Noradrenaline; L-Adrenaline; L-Fucose; N-Butyryl-L-homoserine lactone; N-(3-Oxooctanoyl)homoserine lactone; N-Heptanoylhomoserine lactone; N-(3-Hydroxy-7-cis-tetradecenoyl)homoserine lactone; 2-Heptyl-3-hydroxy-quinolone; AI-2; 3',5'-Cyclic diGMP; CAI-1; N-Acyl-L-homoserine lactone; cis-11-Methyl-2-dodecenoic acid; 2-Heptyl-4(1H)-quinolone; N-(4-Coumaroyl)-L-homoserine lactone; (4S)-4-Hydroxy-5-phosphooxypentane-2,3-dione; N-(3-Hydroxybutanoyl)-L-homoserine lactone; N-Hexanoyl-L-homoserine lactone; N-(3-Oxohexanoyl)-L-homoserine lactone; N-Octanoyl-L-homoserine lactone; N-3-Hydroxyoctanoyl-L-homoserine lactone; N-3-Oxo-dodecanoyl-L-homoserine lactone; cis-2-Dodecenoic acid; AIP-1; CSP; CSP; Blp; SHP2; SHP3; cCF10; iCF10; cAD1; iAD1; ComX pheromone; PhrA pentapeptide; PhrC pentapeptide; PhrE pentapeptide; PhrF pentapeptide; PhrG pentapeptide; PhrH pentapeptide; PhrK pentapeptide; NprX peptide; PapR peptide; AIP-2; AIP-3; AIP-4; AgrD peptide; AgrD1 peptide; GBAP; R-THMF

Related pathways:
* Flagellar assembly
